# Photosynthesis > photophosphorylation > ATP synthase complex > assembly > assembly factor (BFA3)

Organism: Citrus clementina
Source: MapMan bin assignment (PLAZA 5.0)

Genes assigned to this bin (1):
- LOC18034771 (uncharacterized LOC18034771)

Identifier: 1.1.9.3.3
Parent bin: Photosynthesis > photophosphorylation > ATP synthase complex > assembly
